UDP-D-glucuronate biosynthesis (from myo-inositol)

Organism: Humulus lupulus var. lupulus
Source: Plant Reactome R-HLP-1119431

Inferred computationally, by protein orthology, from the curated rice pathway; names of forms and residue numbers follow that pathway's proteins.

Parent pathway: Carbohydrate metabolism

Steps in order:

Reaction 1: Myo-inositol oxygenase
Inputs: O2 + Ins
Outputs: H2O + GlcA
Takes place in: cytosol
Catalysed by: Homologues of inositol oxygenase (LOC_OS06G36560.1), inositol oxygenase activity (EC 1.13.99.1)
Where:
  Ins = myo-inositol
  GlcA = D-glucuronate
  Homologues of inositol oxygenase (LOC_OS06G36560.1) = any of HUMLU_pri_003062F.g22.t1, HUMLU_pri_011554F.g1.t1
Next: step 2

Reaction 2: Glucuronokinase
Inputs: GlcA + ATP
Outputs: alpha-D-glucuronate 1-phosphate + ADP
Takes place in: cytosol
Catalysed by: Homologues of Glucuronokinase (LOC_Os11g11060.1), glucuronokinase activity (EC 2.7.1.43)
Where:
  alpha-D-glucuronate 1-phosphate = D-glucuronate 1-phosphate
  Homologues of Glucuronokinase (LOC_Os11g11060.1) = any of HUMLU_pri_002519F.g10.t1, HUMLU_pri_004810F.g12.t1
Next: step 3

Reaction 3: Glucuronate-1-phosphate uridylyltransferase
Inputs: alpha-D-glucuronate 1-phosphate + UTP
Outputs: UDP-GlcA + PPi
Takes place in: cytosol
Catalysed by: Homologues of Glucuronate-1-phosphate uridylyltransferase (LOC_Os06g48760), glucuronate-1-phosphate uridylyltransferase activity (EC 2.7.7.44)
Where:
  UDP-GlcA = UDP-alpha-D-glucuronate(3-)
  Homologues of Glucuronate-1-phosphate uridylyltransferase (LOC_Os06g48760) = any of HUMLU_pri_000781F.g7.t2, HUMLU_pri_002533F.g24.t1, HUMLU_pri_001497F.g13.t1, HUMLU_pri_002671F.g8.t1

Participating genes (8): HUMLU_pri_000781F.g7.t2, HUMLU_pri_001497F.g13.t1, HUMLU_pri_002519F.g10.t1, HUMLU_pri_002533F.g24.t1, HUMLU_pri_002671F.g8.t1, HUMLU_pri_003062F.g22.t1, HUMLU_pri_004810F.g12.t1, HUMLU_pri_011554F.g1.t1